Lysine biosynthesis in Acidiphilium multivorum AIU301

Genome GCF_000202835.1 (Alphaproteobacteria); 10 of 12 orthologous groups present.

- MetL1, Aspartate kinase (COG0527; EC 2.7.2.4): ACMV_RS04355 (WP_011941923.1, 405 aa), ACMV_RS16685 (WP_013641158.1, 488 aa)
  L-aspartate + ATP = 4-phospho-L-aspartate + ADP
- Asd, Aspartate-semialdehyde dehydrogenase (COG0136; EC 1.2.1.11): ACMV_RS08795 (WP_041664820.1, 347 aa)
  L-aspartate 4-semialdehyde + phosphate + NADP(+) = 4-phospho-L-aspartate + NADPH + H(+)
- DapA, 4-hydroxy-tetrahydrodipicolinate synthase (COG0329; EC 4.3.3.7): ACMV_RS01065 (WP_013639249.1, 307 aa), ACMV_RS10705 (WP_007423390.1, 292 aa), ACMV_RS13845 (WP_013640838.1, 308 aa), ACMV_RS15245 (WP_013640986.1, 309 aa)
  L-aspartate 4-semialdehyde + pyruvate = (2S,4S)-4-hydroxy-2,3,4,5-tetrahydrodipicolinate + H2O + H(+)
- DapB, 4-hydroxy-tetrahydrodipicolinate reductase (COG0289; EC 1.17.1.8): ACMV_RS04130 (WP_013639650.1, 247 aa)
  (1) (S)-2,3,4,5-tetrahydrodipicolinate + NAD(+) + H2O = (2S,4S)-4-hydroxy-2,3,4,5-tetrahydrodipicolinate + NADH + H(+). (2) (S)-2,3,4,5-tetrahydrodipicolinate + NADP(+) + H2O = (2S,4S)-4-hydroxy-2,3,4,5-tetrahydrodipicolinate + NADPH + H(+)
- DapD, Tetrahydrodipicolinate N-succinyltransferase (COG2171; EC 2.3.1.117): ACMV_RS07825 (WP_013640065.1, 279 aa)
  (S)-2,3,4,5-tetrahydrodipicolinate + succinyl-CoA + H2O = (S)-2-succinylamino-6-oxoheptanedioate + CoA
- AbgB, N-acetyldiaminopimelate deacetylase (COG1473; EC 3.5.1.47): ACMV_RS03410 (WP_007422000.1, 384 aa), ACMV_RS10600 (WP_007422576.1, 389 aa), ACMV_RS17895 (WP_011930800.1, 389 aa)
  N-acetyl-(2S,6S)-2,6-diaminopimelate + H2O = (2S,6S)-2,6-diaminopimelate + acetate
- DapF, Diaminopimelate epimerase (COG0253; EC 5.1.1.7): ACMV_RS14005 (WP_013640854.1, 277 aa)
  (2S,6S)-2,6-diaminopimelate = meso-2,6-diaminopimelate
- LysA, Diaminopimelate decarboxylase (COG0019; EC 4.1.1.20): ACMV_RS05570 (WP_013639806.1, 438 aa), ACMV_RS12105 (WP_007423382.1, 376 aa)
  meso-2,6-diaminopimelate + H(+) = L-lysine + CO2
- ARO8, 2-aminoadipate aminotransferase (COG1167; EC 2.6.1.39): ACMV_RS05890 (WP_013639847.1, 465 aa)
  L-2-aminoadipate + 2-oxoglutarate = 2-oxoadipate + L-glutamate
- LysX, LysW-2-aminoadipate ligase (COG0189; EC 6.3.2.43): ACMV_RS11310 (WP_013640495.1, 317 aa), ACMV_RS16880 (WP_013641175.1, 499 aa)
  [amino-group carrier protein]-C-terminal-L-glutamate + L-2-aminoadipate + ATP = [amino-group carrier protein]-C-terminal-N-(1,4-dicarboxybutan-1-yl)-L-glutamine + ADP + phosphate + H(+)
Not found in this genome: Lys2b (COG3320), Saccharopine reductase (COG1748)
